Pathway: Mineral absorption - Phyllostomus discolor (pale spear-nosed bat)
KEGG pathway pdic04978
Organism: Phyllostomus discolor (pale spear-nosed bat) (Eukaryotes > Animals > Mammals > Chiroptera)
Genes are placed on KEGG's reference pathway by orthology. The organism may not use every step.
Class: Organismal Systems > Digestive system

Minerals are one of the five fundamental groups of nutrients needed to sustain life. Of the minerals, calcium plays innumerable roles in our bodies, serving as a main component of bone as well as an intracellular messenger in muscle contraction/relaxation, neural networks, the immune system, and endocrine/exocrine cells. Iron, copper, and other metals are required for redox reactions (as cofactors) and for oxygen transport and binding (in hemoglobin and myoglobin). Many enzymes require specific metal atoms to complete their catalytic functions. Animal tissues need moderate quantities of some elements (Ca, P, K, Na, Mg, S, and Cl) and trace amounts of others (Mn, Fe, I, Co, Cr, Cu, Zn, and Se). The minerals are absorbed by either passive or active transport systems through the intestinal mucosa, often using specialized transport proteins, such as ferritin for Fe3+ and vitamin D-induced protein for calcium.

Interactions and regulation (reference wiring, genes placed by orthology):
* Calcitriol binds VDR.
* VDR induces expression of SLC34A2/SLC34A3/SLC34A1, TRPV6, S100G, ATP2B2 group (ATP2B2, ATP2B3, ATP2B4, ATP2B1) and SLC8A3/SLC8A1/SLC8A2.
* Calcium cation binds S100G.
* S100G dissociates from Calcium cation.
* Copper binds 114488278 [MT1_2]/114488279 [MT1_2]/114495307 [MT1_2].
* 114488278 [MT1_2]/114488279 [MT1_2]/114495307 [MT1_2] binds Zinc cation.
* SLC40A1 binds HEPHL1/HEPH.
* Fe3+ binds 114501492 [TF]/114501611 [TF].
* Copper binds ATOX1.

Genes:
* HMOX1 (114513552): heme oxygenase 1 [K00510; EC 1.14.14.18]
* 114492009: ferritin heavy chain-like [K00522; EC 1.16.3.1]
* FTH1 (114500262): ferritin heavy chain [K00522; EC 1.16.3.1]
* 114504856: ferritin heavy chain-like [K00522; EC 1.16.3.1]
* 114504857: LOW QUALITY PROTEIN: ferritin heavy chain-like [K00522; EC 1.16.3.1]
* 114505012: ferritin heavy chain-like isoform X1 [K00522; EC 1.16.3.1]
* 114505032: ferritin heavy chain-like [K00522; EC 1.16.3.1]
* 114505033: ferritin heavy chain-like [K00522; EC 1.16.3.1]
* 114505054: ferritin heavy chain-like [K00522; EC 1.16.3.1]
* 114505076: ferritin heavy chain-like [K00522; EC 1.16.3.1]
* 114505102: ferritin heavy chain-like [K00522; EC 1.16.3.1]
* 114505154: ferritin heavy chain-like [K00522; EC 1.16.3.1]
* 114505201: LOW QUALITY PROTEIN: ferritin heavy chain-like [K00522; EC 1.16.3.1]
* 114505243: ferritin heavy chain-like [K00522; EC 1.16.3.1]
* 114505252: ferritin heavy chain-like [K00522; EC 1.16.3.1]
* 114505267: ferritin heavy chain-like [K00522; EC 1.16.3.1]
* 114505279: ferritin heavy chain-like [K00522; EC 1.16.3.1]
* 114505634: ferritin heavy chain-like [K00522; EC 1.16.3.1]
* 114505636: ferritin heavy chain-like [K00522; EC 1.16.3.1]
* 114505638: ferritin heavy chain-like [K00522; EC 1.16.3.1]
* 114505639: ferritin heavy chain-like [K00522; EC 1.16.3.1]
* 114505641: ferritin heavy chain-like [K00522; EC 1.16.3.1]
* 114505642: ferritin heavy chain-like [K00522; EC 1.16.3.1]
* 114505644: ferritin heavy chain-like [K00522; EC 1.16.3.1]
* 114505646: ferritin heavy chain-like [K00522; EC 1.16.3.1]
* 114505647: ferritin heavy chain-like [K00522; EC 1.16.3.1]
* 114505649: ferritin heavy chain-like [K00522; EC 1.16.3.1]
* 114507970: ferritin heavy chain-like [K00522; EC 1.16.3.1]
* 114510312: LOW QUALITY PROTEIN: ferritin heavy chain-like [K00522; EC 1.16.3.1]
* FXYD2 (114498772): sodium/potassium-transporting ATPase subunit gamma isoform X1 [K01538]
* ATP1A1 (114489216): sodium/potassium-transporting ATPase subunit alpha-1 isoform X1 [K01539; EC 7.2.2.13]
* ATP1A3 (114511606): sodium/potassium-transporting ATPase subunit alpha-3 isoform X2 [K01539; EC 7.2.2.13]
* ATP1A2 (114511824): LOW QUALITY PROTEIN: sodium/potassium-transporting ATPase subunit alpha-2 [K01539; EC 7.2.2.13]
* 114511839: sodium/potassium-transporting ATPase subunit alpha-4 [K01539; EC 7.2.2.13]
* ATP1B3 (114501966): sodium/potassium-transporting ATPase subunit beta-3 [K01540]
* ATP1B4 (114505339): protein ATP1B4 isoform X1 [K01540]
* ATP1B1 (114511961): sodium/potassium-transporting ATPase subunit beta-1 [K01540]
* ATP1B2 (114515199): sodium/potassium-transporting ATPase subunit beta-2 [K01540]
* TRPV6 (114507585): transient receptor potential cation channel subfamily V member 6 [K04975]
* TRPM6 (114490577): transient receptor potential cation channel subfamily M member 6 isoform X1 [K04981; EC 2.7.11.1]
* TRPM7 (114491826): transient receptor potential cation channel subfamily M member 7 isoform X1 [K04982; EC 2.7.11.1]
* CLCN2 (114490855): chloride channel 2 [K05011]
* SLC6A19 (114506003): sodium-dependent neutral amino acid transporter B(0)AT1 [K05334]
* SLC8A3 (114493399): sodium/calcium exchanger 3 isoform X6 [K05849]
* SLC8A1 (114498478): sodium/calcium exchanger 1 isoform X2 [K05849]
* SLC8A2 (114511732): sodium/calcium exchanger 2 isoform X1 [K05849]
* ATP2B2 (114501451): plasma membrane calcium-transporting ATPase 2 isoform X1 [K05850; EC 7.2.2.10]
* ATP2B3 (114505390): plasma membrane calcium-transporting ATPase 3 isoform X1 [K05850; EC 7.2.2.10]
* ATP2B4 (114511989): plasma membrane calcium-transporting ATPase 4 isoform X1 [K05850; EC 7.2.2.10]
* ATP2B1 (114512655): plasma membrane calcium-transporting ATPase 1 isoform X1 [K05850; EC 7.2.2.10]
* ATOX1 (114509940): copper chaperone [K07213]
* 114495294: cytochrome b reductase 1 [K08370; EC 7.2.1.3]
* VDR (114513324): vitamin D3 receptor [K08539]
* SLC9A3 (114513158): sodium/hydrogen exchanger 3 isoform X2 [K12040]
* 114490290: ferritin light chain-like [K13625]
* 114490694: ferritin light chain-like [K13625]
* 114497059: LOW QUALITY PROTEIN: ferritin light chain-like [K13625]
* 114504001: LOW QUALITY PROTEIN: ferritin light chain-like [K13625]
* 114508382: LOW QUALITY PROTEIN: ferritin light chain-like [K13625]
* 114511166: ferritin light chain [K13625]
* 114511167: ferritin light chain-like [K13625]
* 118502347: ferritin light chain-like [K13625]
* SLC26A3 (114508038): solute carrier family 26 (chloride anion exchanger), member 3 [K14078]
* SLC5A1 (114509588): sodium/glucose cotransporter 1 [K14158]
* 114509830: sodium/glucose cotransporter 1-like [K14158]
* SLC46A1 (114503470): MFS transporter, PCFT/HCP family, solute carrier family 46 (folate transporter), member 1 [K14613]
* SLC34A2 (114492404): sodium-dependent phosphate transport protein 2B [K14683]
* SLC34A3 (114507967): sodium-dependent phosphate transport protein 2C [K14683]
* SLC34A1 (114509688): sodium-dependent phosphate transport protein 2A isoform X1 [K14683]
* SLC40A1 (114494309): solute carrier family 40 (iron-regulated transporter), member 1 [K14685]
* SLC31A1 (114491400): solute carrier family 31 (copper transporter), member 1 [K14686]
* SLC30A1 (114511835): solute carrier family 30 (zinc transporter), member 1 [K14688]
* SLC26A9 (114511933): solute carrier family 26 (sulfate anion transporter), member 9 [K14706]
* SLC39A4 (114514460): solute carrier family 39 (zinc transporter), member 4 [K14710]
* S100G (114505037): protein S100-G [K14734]
* HEPHL1 (114499984): ferroxidase HEPHL1 [K14735; EC 1.16.3.1]
* HEPH (114505133): hephaestin isoform X1 [K14735; EC 1.16.3.1]
* 114501492: LOW QUALITY PROTEIN: serotransferrin-like [K14736]
* 114501611: inhibitor of carbonic anhydrase-like [K14736]
* STEAP1 (114507710): metalloreductase STEAP1 [K14737; EC 1.16.1.-]
* STEAP2 (114508162): metalloreductase STEAP2 [K14738; EC 1.16.1.-]
* 114488278: metallothionein-1C [K14739]
* 114488279: metallothionein-2A [K14739]
* 114495307: metallothionein-1-like [K14739]
* ATP7A (114505020): copper-transporting ATPase 1 isoform X1 [K17686; EC 7.2.2.8]
* ATP7B (114508572): copper-transporting ATPase 2 isoform X1 [K17686; EC 7.2.2.8]
* SLC11A2 (114513495): natural resistance-associated macrophage protein 2 [K21398]
* HMOX2 (114500230): heme oxygenase 2 [K21418; EC 1.14.14.18]
